Organism: Digitaria exilis
Source: MapMan bin assignment (PLAZA 5.0)

Genes assigned to this bin (3):
- Dexi9A01G0021220
- DexiUA01G0023470
- Dexi9B01G0020740

MapMan bin: RNA processing > pre-mRNA splicing > spliceosome-associated non-snRNP MOS4-associated complex (MAC) > core components > component MAC3
Identifier: 16.2.5.1.4
Parent bin: RNA processing > pre-mRNA splicing > spliceosome-associated non-snRNP MOS4-associated complex (MAC) > core components
